Pathway: Valine, leucine and isoleucine degradation - Micromys minutus (European harvest mouse)
KEGG pathway mmiu00280
Organism: Micromys minutus (European harvest mouse)
Genes are placed on KEGG's reference pathway by orthology. The organism may not use every step.
Only part of this genome's gene assignments is listed here.
Class: Metabolism > Amino acid metabolism

## Reactions
- 4-Methyl-2-oxopentanoate + Thiamin diphosphate => 3-Methyl-1-hydroxybutyl-ThPP. 4-Methyl-2-oxopentanoate + Thiamin diphosphate <=> 3-Methyl-1-hydroxybutyl-ThPP + CO2 (R07601, EC 1.2.4.4). Catalysed by 2-oxoisovalerate dehydrogenase E1 component subunit alpha: BCKDHA (308413491).
- 3-Methyl-1-hydroxybutyl-ThPP + Enzyme N6-(lipoyl)lysine <=> [Dihydrolipoyllysine-residue (2-methylpropanoyl)transferase] S-(3-methylbutanoyl)dihydrolipoyllysine + Thiamin diphosphate (R07602, EC 1.2.4.4). Catalysed by 2-oxoisovalerate dehydrogenase E1 component subunit alpha: BCKDHA.
- Enzyme N6-(dihydrolipoyl)lysine => Enzyme N6-(lipoyl)lysine. Enzyme N6-(dihydrolipoyl)lysine + NAD+ <=> Enzyme N6-(lipoyl)lysine + NADH + H+ (R07618, EC 1.8.1.4). Catalysed by dihydrolipoyl dehydrogenase: DLD (308419503).
- 3-Methylbutanoyl-CoA => 3-Methylcrotonyl-CoA. 3-Methylbutanoyl-CoA + FAD <=> 3-Methylcrotonyl-CoA + FADH2 (R04095, EC 1.3.8.7). Catalysed by acyl-CoA dehydrogenase: ACADM (308419490).
- 3-Methylglutaconyl-CoA <=> (S)-3-Hydroxy-3-methylglutaryl-CoA. (S)-3-Hydroxy-3-methylglutaryl-CoA <=> 3-Methylglutaconyl-CoA + H2O (R02085, EC 4.2.1.18). Catalysed by methylglutaconyl-CoA hydratase: AUH (308426662).
- Propanoyl-CoA => (S)-Methylmalonyl-CoA. ATP + Propanoyl-CoA + HCO3- <=> ADP + Orthophosphate + (S)-Methylmalonyl-CoA (R01859, EC 6.4.1.3). Catalysed by propionyl-CoA carboxylase beta subunit: PCCB (308434238).
- (R)-Methylmalonyl-CoA <=> Succinyl-CoA (R00833, EC 5.4.99.2). Catalysed by methylmalonyl-CoA mutase: MMUT (308420946).
- 3-Methyl-2-oxobutanoic acid + Thiamin diphosphate => 2-Methyl-1-hydroxypropyl-ThPP. 3-Methyl-2-oxobutanoic acid + Thiamin diphosphate <=> 2-Methyl-1-hydroxypropyl-ThPP + CO2 (R07599, EC 1.2.4.4). Catalysed by 2-oxoisovalerate dehydrogenase E1 component subunit alpha: BCKDHA.
- 2-Methyl-1-hydroxypropyl-ThPP + Enzyme N6-(lipoyl)lysine <=> [Dihydrolipoyllysine-residue (2-methylpropanoyl)transferase] S-(2-methylpropanoyl)dihydrolipoyllysine + Thiamin diphosphate (R07600, EC 1.2.4.4). Catalysed by 2-oxoisovalerate dehydrogenase E1 component subunit alpha: BCKDHA.
- (S)-3-Methyl-2-oxopentanoic acid + Thiamin diphosphate => 2-Methyl-1-hydroxybutyl-ThPP. (S)-3-Methyl-2-oxopentanoic acid + Thiamin diphosphate <=> 2-Methyl-1-hydroxybutyl-ThPP + CO2 (R07603, EC 1.2.4.4). Catalysed by 2-oxoisovalerate dehydrogenase E1 component subunit alpha: BCKDHA.
- Enzyme N6-(lipoyl)lysine + 2-Methyl-1-hydroxybutyl-ThPP => [Dihydrolipoyllysine-residue (2-methylpropanoyl)transferase] S-(2-methylbutanoyl)dihydrolipoyllysine + Thiamin diphosphate. 2-Methyl-1-hydroxybutyl-ThPP + Enzyme N6-(lipoyl)lysine <=> [Dihydrolipoyllysine-residue (2-methylpropanoyl)transferase] S-(2-methylbutanoyl)dihydrolipoyllysine + Thiamin diphosphate (R07604, EC 1.2.4.4). Catalysed by 2-oxoisovalerate dehydrogenase E1 component subunit alpha: BCKDHA.
- (S)-2-Methylbutanoyl-CoA => 2-Methylbut-2-enoyl-CoA. (S)-2-Methylbutanoyl-CoA + Acceptor <=> 2-Methylbut-2-enoyl-CoA + Reduced acceptor (R03172, EC 1.3.8.7). Catalysed by acyl-CoA dehydrogenase: ACADM.
- 2-Methylbut-2-enoyl-CoA => (2S,3S)-3-Hydroxy-2-methylbutanoyl-CoA. (2S,3S)-3-Hydroxy-2-methylbutanoyl-CoA <=> 2-Methylbut-2-enoyl-CoA + H2O (R04204, EC 4.2.1.17). Catalysed by enoyl-CoA hydratase / long-chain 3-hydroxyacyl-CoA dehydrogenase: HADHA (308435053).
- 2-Methylacetoacetyl-CoA => Propanoyl-CoA + Acetyl-CoA. Propanoyl-CoA + Acetyl-CoA <=> CoA + 2-Methylacetoacetyl-CoA (R00927, EC 2.3.1.16). Catalysed by acetyl-CoA acyltransferase 2: ACAA2 (308423297).
- Acetyl-CoA <=> Acetoacetyl-CoA. 2 Acetyl-CoA <=> CoA + Acetoacetyl-CoA (R00238, EC 2.3.1.16). Catalysed by acetyl-CoA acyltransferase 2: ACAA2.
- 2-Methylpropanoyl-CoA => 2-Methylprop-2-enoyl-CoA. 2-Methylpropanoyl-CoA + Acceptor <=> 2-Methylprop-2-enoyl-CoA + Reduced acceptor (R02661, EC 1.3.8.7). Catalysed by acyl-CoA dehydrogenase: ACADM.
- 2-Methylprop-2-enoyl-CoA => (S)-3-Hydroxyisobutyryl-CoA. 2-Methylprop-2-enoyl-CoA + H2O <=> (S)-3-Hydroxyisobutyryl-CoA (R04224, EC 4.2.1.17). Catalysed by enoyl-CoA hydratase / long-chain 3-hydroxyacyl-CoA dehydrogenase: HADHA.
- (S)-3-Hydroxyisobutyryl-CoA => (S)-3-Hydroxyisobutyrate. (S)-3-Hydroxyisobutyryl-CoA + H2O <=> CoA + (S)-3-Hydroxyisobutyrate (R05064, EC 3.1.2.4). Catalysed by 3-hydroxyisobutyryl-CoA hydrolase: HIBCH (308432851).
- (S)-3-Hydroxyisobutyrate <=> (S)-Methylmalonate semialdehyde. (S)-3-Hydroxyisobutyrate + NAD+ <=> (S)-Methylmalonate semialdehyde + NADH + H+ (R05066, EC 1.1.1.31). Catalysed by 3-hydroxyisobutyrate dehydrogenase: HIBADH (308432132).
- (S)-Methylmalonate semialdehyde => Methylmalonate. (S)-Methylmalonate semialdehyde + NAD+ + H2O <=> Methylmalonate + NADH + H+ (R03869, EC 1.2.1.3). Catalysed by aldehyde dehydrogenase family 9 member A1: ALDH9A1 (308425555).
- (S)-Methylmalonate semialdehyde => Methylmalonate. Methylmalonate + Hydrogen peroxide <=> (S)-Methylmalonate semialdehyde + Oxygen + H2O (R03871, EC 1.2.3.1). Catalysed by aldehyde oxidase: AOX1 (308433108), LOC308433109 (308433109), LOC308433111 (308433111), LOC308433113 (308433113).
- 3-Methylcrotonyl-CoA <=> 3-Hydroxyisovaleryl-CoA. 3-Hydroxyisovaleryl-CoA <=> 3-Methylcrotonyl-CoA + H2O (R04137, EC 4.2.1.17). Catalysed by enoyl-CoA hydratase / long-chain 3-hydroxyacyl-CoA dehydrogenase: HADHA.
- Acetoacetate <=> Acetoacetyl-CoA. Succinyl-CoA + Acetoacetate <=> Succinate + Acetoacetyl-CoA (R00410, EC 2.8.3.5). Catalysed by 3-oxoacid CoA-transferase: LOC308424414 (308424414), LOC308424925 (308424925), OXCT1 (308433525).
